Organism: Triticum turgidum
Source: MapMan bin assignment (PLAZA 5.0)

Genes assigned to this bin (7):
TRITD5Av1G130930, TRITD2Av1G000610, TRITD5Bv1G109780, TRITD2Bv1G001010, TRITD5Bv1G242260, TRITD2Bv1G001290, TRITD2Av1G000190

MapMan bin: Chromatin organisation > post-translational histone modification > histone lysine methylation > class-I histone methyltransferase activities > PRC2 histone methylation complex > VRN/FIS/EMF core subcomplexes > component EMF2/VRN2/FIS2
Identifier: 12.3.3.2.1.1.3
Parent bin: Chromatin organisation > post-translational histone modification > histone lysine methylation > class-I histone methyltransferase activities > PRC2 histone methylation complex > VRN/FIS/EMF core subcomplexes
